L-histidine biosynthesis in Phytomonospora endophytica

Class: Amino-acid biosynthesis. Proteins placed by automatic annotation (unreviewed entries).

Sub-pathway: L-histidine from 5-phospho-alpha-D-ribose 1-diphosphate
Step 1 of 9: ATP phosphoribosyltransferase (EC 2.4.2.17). Genes: hisG (HNR73_007324, A0A841G3Z5)
  1-(5-phospho-beta-D-ribosyl)-ATP + diphosphate = 5-phospho-alpha-D-ribose 1-diphosphate + ATP [RHEA:18473]
Step 2 of 9: phosphoribosyl-ATP diphosphatase (EC 3.6.1.31). Genes: hisE (HNR73_007325, A0A841G5R2)
  1-(5-phospho-beta-D-ribosyl)-ATP + H2O = 1-(5-phospho-beta-D-ribosyl)-5'-AMP + diphosphate + H(+) [RHEA:22828]
Step 3 of 9: phosphoribosyl-AMP cyclohydrolase (EC 3.5.4.19); phosphoribosyl-ATP diphosphatase (EC 3.6.1.31). Genes: hisI (HNR73_000651, A0A841FJJ6)
  1-(5-phospho-beta-D-ribosyl)-5'-AMP + H2O = 1-(5-phospho-beta-D-ribosyl)-5-[(5-phospho-beta-D-ribosylamino)methylideneamino]imidazole-4-carboxamide [RHEA:20049]
  1-(5-phospho-beta-D-ribosyl)-ATP + H2O = 1-(5-phospho-beta-D-ribosyl)-5'-AMP + diphosphate + H(+) [RHEA:22828]
Step 4 of 9: 1-(5-phosphoribosyl)-5-[(5-phosphoribosylamino)methylideneamino]imidazole-4-carboxamide isomerase (EC 5.3.1.16). Genes: hisA (HNR73_000631, A0A841FJH7)
  1-(5-phospho-beta-D-ribosyl)-5-[(5-phospho-beta-D-ribosylamino)methylideneamino]imidazole-4-carboxamide = 5-[(5-phospho-1-deoxy-D-ribulos-1-ylimino)methylamino]-1-(5-phospho-beta-D-ribosyl)imidazole-4-carboxamide [RHEA:15469]
Step 5 of 9: imidazole glycerol-phosphate synthase (EC 4.3.2.10). Genes: hisF (HNR73_000638, A0A841F970)
  5-[(5-phospho-1-deoxy-D-ribulos-1-ylimino)methylamino]-1-(5-phospho-beta-D-ribosyl)imidazole-4-carboxamide + L-glutamine = D-erythro-1-(imidazol-4-yl)glycerol 3-phosphate + 5-amino-1-(5-phospho-beta-D-ribosyl)imidazole-4-carboxamide + L-glutamate + H(+) [RHEA:24793]
Step 5 of 9: imidazole glycerol-phosphate synthase (EC 4.3.2.10); glutaminase (EC 3.5.1.2). Genes: hisH (HNR73_000630, A0A841FG18)
  5-[(5-phospho-1-deoxy-D-ribulos-1-ylimino)methylamino]-1-(5-phospho-beta-D-ribosyl)imidazole-4-carboxamide + L-glutamine = D-erythro-1-(imidazol-4-yl)glycerol 3-phosphate + 5-amino-1-(5-phospho-beta-D-ribosyl)imidazole-4-carboxamide + L-glutamate + H(+) [RHEA:24793]
  L-glutamine + H2O = L-glutamate + NH4(+) [RHEA:15889]
Step 6 of 9: imidazoleglycerol-phosphate dehydratase (EC 4.2.1.19). Genes: hisB (HNR73_000628, A0A841F961)
  D-erythro-1-(imidazol-4-yl)glycerol 3-phosphate = 3-(imidazol-4-yl)-2-oxopropyl phosphate + H2O [RHEA:11040]
Step 7 of 9: histidinol-phosphate transaminase (EC 2.6.1.9). Genes: hisC (HNR73_000627, A0A841FBQ4)
  L-histidinol phosphate + 2-oxoglutarate = 3-(imidazol-4-yl)-2-oxopropyl phosphate + L-glutamate [RHEA:23744]
Step 8 of 9: histidinol-phosphatase (EC 3.1.3.15). Genes: HNR73_003769 (A0A841FJB0)
  L-histidinol phosphate + H2O = L-histidinol + phosphate [RHEA:14465]
Step 9 of 9: histidinol dehydrogenase (EC 1.1.1.23). Genes: hisD (HNR73_000626, A0A841FAJ7)
  L-histidinol + 2 NAD(+) + H2O = L-histidine + 2 NADH + 3 H(+) [RHEA:20641]
